Fatty acid oxidation in Citrobacter sp KTE151
Subsystem of AGORA2 Citrobacter sp KTE151, a genome-scale metabolic model of Citrobacter sp KTE151, version 2.01. It holds 10 reactions and 9 genes.

reaction | equation | compartment | EC | gene rule | PMID
ACACT2r: acetyl-CoA C-acyltransferase (butanoyl-CoA) (r) | Acetyl-CoA + Butanoyl-CoA <=> 3-Oxohexanoyl-CoA + Coenzyme A | cytosol | 2.3.1.16 | (WC7_RS10130 or WC7_RS09640 or WC7_RS13960 or WC7_RS01675) or (WC7_RS13960 or WC7_RS01675 or WC7_RS07180 or WC7_RS09640 or WC7_RS10130) | -
ACACT3r: acetyl-CoA C-acyltransferase (hexanoyl-CoA) (r) | Acetyl-CoA + Hexanoyl-CoA (n-C6:0CoA) <=> 3-Oxooctanoyl-CoA + Coenzyme A | cytosol | 2.3.1.16 | WC7_RS09640 or WC7_RS13960 or WC7_RS01675 or WC7_RS10130 | -
ACACT4r: acetyl-CoA C-acyltransferase (octanoyl-CoA) (r) | Acetyl-CoA + Octanoyl-CoA (n-C8:0CoA) <=> 3-Oxodecanoyl-CoA + Coenzyme A | cytosol | 2.3.1.16 | WC7_RS01675 or WC7_RS13960 or WC7_RS09640 or WC7_RS10130 | -
ACACT5r: acetyl-CoA C-acyltransferase (decanoyl-CoA) (r) | Acetyl-CoA + Decanoyl-CoA (n-C10:0CoA) <=> 3-Oxododecanoyl-CoA + Coenzyme A | cytosol | 2.3.1.16 | WC7_RS09640 or WC7_RS13960 or WC7_RS01675 or WC7_RS10130 | -
ACACT6r: acetyl-CoA C-acyltransferase (dodecanoyl-CoA) (r) | Acetyl-CoA + Dodecanoyl-CoA (n-C12:0CoA) <=> 3-Oxotetradecanoyl-CoA + Coenzyme A | cytosol | 2.3.1.16 | WC7_RS10130 or WC7_RS13960 or WC7_RS01675 or WC7_RS09640 | -
ACACT7r: acetyl-CoA C-acyltransferase (tetradecanoyl-CoA) (r) | Acetyl-CoA + Tetradecanoyl-CoA (n-C14:0CoA) <=> 3-oxopalmitoyl-CoA(4-) + Coenzyme A | cytosol | 2.3.1.16 | WC7_RS01675 or WC7_RS13960 or WC7_RS09640 or WC7_RS10130 | -
ACOATA: Acetyl Coenzyme A Acp Transacylase | acyl carrier protein + Acetyl-CoA <=> Acetyl-ACP + Coenzyme A | cytosol | 2.3.1.38 | WC7_RS16455 and WC7_RS16475 | -
BBTCOAOX: Butyrobetainyl-CoA conversion to crotonobetainyl-CoA | gamma-butyrobetainyl-CoA + Nicotinamide adenine dinucleotide <=> crotonobetainyl-CoA + proton + Nicotinamide adenine dinucleotide - reduced | cytosol | - | - | -
CRNCBCT: crotonobetainyl-CoA: carnitine CoA transferase | L-Carnitine + crotonobetainyl-CoA <=> L-Carnitinyl-CoA + crotonobetaine | cytosol | 2.8.3.21 | WC7_RS21995 | -
MCOATA: Malonyl Coenzyme A-Acp Transacylase | acyl carrier protein + Malonyl-CoA <=> Coenzyme A + Malonyl-[acyl-carrier protein] | cytosol | 2.3.1.85 | WC7_RS16470 | -

Genes: WC7_RS10130, WC7_RS09640, WC7_RS13960, WC7_RS01675, WC7_RS07180, WC7_RS16455, WC7_RS16475, WC7_RS21995, WC7_RS16470